Organism: Pseudonocardia hierapolitana. Proteins placed by automatic annotation (unreviewed entries).

Member: phenylacetate--CoA ligase (EC 6.2.1.30). Genes: FHX44_117765 (A0A561T3X9)
  2-phenylacetate + ATP + CoA = phenylacetyl-CoA + AMP + diphosphate [RHEA:20956]

Pathway: phenylacetate degradation (aromatic compound metabolism) in Pseudonocardia hierapolitana.
